Organism: Salipaludibacillus keqinensis. Proteins placed by automatic annotation (unreviewed entries).

Sub-pathway: D-glyceraldehyde 3-phosphate and acetaldehyde from 2-deoxy-alpha-D-ribose 1-phosphate
Step 2 of 2: deoxyribose-phosphate aldolase (EC 4.1.2.4). Genes: deoC (CR194_15655, A0A323TA03)
  2-deoxy-D-ribose 5-phosphate = D-glyceraldehyde 3-phosphate + acetaldehyde [RHEA:12821]

Pathway: 2-deoxy-D-ribose 1-phosphate degradation (carbohydrate degradation) in Salipaludibacillus keqinensis.
